Glycine biosynthesis in Novipirellula aureliae

Class: Amino-acid biosynthesis. Proteins placed by automatic annotation (unreviewed entries).

Sub-pathway: glycine from L-serine
Step 1 of 1: glycine hydroxymethyltransferase (EC 2.1.2.1). Genes: glyA (Q31b_06760, A0A5C6EAI9)
  (6R)-5,10-methylene-5,6,7,8-tetrahydrofolate + glycine + H2O = (6S)-5,6,7,8-tetrahydrofolate + L-serine [RHEA:15481]
